Selenocysteinyl-tRNA(Sec) biosynthesis in Streptomonospora nanhaiensis

Class: Aminoacyl-tRNA biosynthesis. Proteins placed by automatic annotation (unreviewed entries).

Sub-pathway: L-seryl-tRNA(Sec) from L-serine and tRNA(Sec)
Step 1 of 1: serine--tRNA ligase (EC 6.1.1.11). Genes: serS (HNR12_003467, A0A853BQA8)
  tRNA(Ser) + L-serine + ATP = L-seryl-tRNA(Ser) + AMP + diphosphate + H(+) [RHEA:12292]
  tRNA(Sec) + L-serine + ATP = L-seryl-tRNA(Sec) + AMP + diphosphate + H(+) [RHEA:42580]
